Target: Onecut2
Organism: Rattus norvegicus (translated from human by orthology)
Evidence: text mining, prediction, high-throughput screens or automatic expansion of pathway diagrams; not curated as such by hand
Identifier: A0A0G2KA21

Text-mined or predicted regulation:
1. Egr1 regulates transcription of Onecut2 [PAZAR, DoRothEA confidence D; PMID 20690147]
2. Transcription factors without a cited paper, each regulates transcription of Onecut2: A0A8I5ZMQ8, Esr1, Fos, Foxa1, Hnf4a, Tfap2c [PAZAR, DoRothEA confidence D]; A0A8I6AEB9, Nfkb1, Nfkb2, Relb [ReMap, DoRothEA confidence D]; Suz12 [ENCODE-proximal]